Organism: Setaria italica
Source: MapMan bin assignment (PLAZA 5.0)

Genes assigned to this bin (6):
Seita.5G018600, Seita.5G018800, Seita.3G128200, Seita.5G230500, Seita.8G143500, Seita.5G018300

MapMan bin: Phytohormone action > jasmonic acid > conjugation and degradation > jasmonoyl-amino acid synthetase (JAR1)
Identifier: 11.7.3.2
Parent bin: Phytohormone action > jasmonic acid > conjugation and degradation
